A KEGG organism pathway
Organism: Aurantiacibacter gangjinensis (Prokaryotes > Bacteria > Alphaproteobacteria > Aurantiacibacter)
Projected from a reference pathway through KEGG orthologs, so not all of it need apply to this organism.

[Reaction sequence 1]
1) GTP => (8S)-3',8-Cyclo-7,8-dihydroguanosine 5'-triphosphate. GTP + S-Adenosyl-L-methionine + Reduced acceptor <=> (8S)-3',8-Cyclo-7,8-dihydroguanosine 5'-triphosphate + 5'-Deoxyadenosine + L-Methionine + Acceptor (R09394, EC 4.1.99.22). Catalysed by GTP 3',8-cyclase: BMF35_a1381.
2) (8S)-3',8-Cyclo-7,8-dihydroguanosine 5'-triphosphate => Precursor Z. (8S)-3',8-Cyclo-7,8-dihydroguanosine 5'-triphosphate + H2O <=> Precursor Z + Diphosphate (R11372, EC 4.6.1.17). Catalysed by cyclic pyranopterin monophosphate synthase: BMF35_a1981.
3) Precursor Z => Molybdopterin. Precursor Z + 2 Thiocarboxy-[sulfur-carrier protein] <=> Molybdopterin + 2 Sulfur-carrier protein (R09395, EC 2.8.1.12). Catalysed by molybdopterin synthase catalytic subunit: BMF35_a1383.
4) Molybdopterin => Adenylated molybdopterin. ATP + Molybdopterin <=> Diphosphate + Adenylated molybdopterin (R09726, EC 2.7.7.75). Catalysed by molybdopterin adenylyltransferase: BMF35_a2063.
5) Adenylated molybdopterin => Molybdoenzyme molybdenum cofactor. Adenylated molybdopterin + Molybdate <=> Molybdoenzyme molybdenum cofactor + AMP + H2O (R09735, EC 2.10.1.1). Catalysed by molybdopterin molybdotransferase: BMF35_a1982.

[Reaction sequence 2 (genes listed for only part of it)]
1) GTP => Formamidopyrimidine nucleoside triphosphate. GTP + H2O <=> Formamidopyrimidine nucleoside triphosphate (R00428, EC 3.5.4.16). Catalysed by GTP cyclohydrolase IA: BMF35_a2097.
2) Formamidopyrimidine nucleoside triphosphate => 2,5-Diaminopyrimidine nucleoside triphosphate. Formamidopyrimidine nucleoside triphosphate + H2O <=> 2,5-Diaminopyrimidine nucleoside triphosphate + Formate (R05046, EC 3.5.4.16). Catalysed by GTP cyclohydrolase IA: BMF35_a2097.
3) 2,5-Diaminopyrimidine nucleoside triphosphate <=> 2,5-Diamino-6-(5'-triphosphoryl-3',4'-trihydroxy-2'-oxopentyl)-amino-4-oxopyrimidine (R05048, EC 3.5.4.16). Catalysed by GTP cyclohydrolase IA: BMF35_a2097.
4) 2,5-Diamino-6-(5'-triphosphoryl-3',4'-trihydroxy-2'-oxopentyl)-amino-4-oxopyrimidine => 7,8-Dihydroneopterin 3'-triphosphate. 7,8-Dihydroneopterin 3'-triphosphate + H2O <=> 2,5-Diamino-6-(5'-triphosphoryl-3',4'-trihydroxy-2'-oxopentyl)-amino-4-oxopyrimidine (R04639, EC 3.5.4.16). Catalysed by GTP cyclohydrolase IA: BMF35_a2097.
5) 7,8-Dihydroneopterin 3'-triphosphate => Dihydroneopterin phosphate. Reaction R04638. No gene is listed for this step.
6) Dihydroneopterin phosphate => 7,8-Dihydroneopterin. Reaction R04621. No gene is listed for this step.
- Alternative to steps 5-6: 7,8-Dihydroneopterin 3'-triphosphate => 7,8-Dihydroneopterin. 7,8-Dihydroneopterin 3'-triphosphate + 3 H2O <=> 7,8-Dihydroneopterin + 3 Orthophosphate (R04620, EC 3.1.3.1). Catalysed by alkaline phosphatase D: BMF35_a0932.
7) 7,8-Dihydroneopterin => 6-(Hydroxymethyl)-7,8-dihydropterin. Reaction R03504. No gene is listed for this step.
8) 6-(Hydroxymethyl)-7,8-dihydropterin => 6-Hydroxymethyl-7,8-dihydropterin diphosphate. ATP + 6-(Hydroxymethyl)-7,8-dihydropterin <=> AMP + 6-Hydroxymethyl-7,8-dihydropterin diphosphate (R03503, EC 2.7.6.3). Catalysed by 2-amino-4-hydroxy-6-hydroxymethyldihydropteridine diphosphokinase: BMF35_a0980.
9) From the product of step 7: 6-(Hydroxymethyl)-7,8-dihydropterin => Dihydropteroate. 6-(Hydroxymethyl)-7,8-dihydropterin + 4-Aminobenzoate <=> Dihydropteroate + H2O (R03066, EC 2.5.1.15). Catalysed by dihydropteroate synthase: BMF35_a2341.
10) From the product of step 8: 6-Hydroxymethyl-7,8-dihydropterin diphosphate => Dihydropteroate. 6-Hydroxymethyl-7,8-dihydropterin diphosphate + 4-Aminobenzoate <=> Diphosphate + Dihydropteroate (R03067, EC 2.5.1.15). Catalysed by dihydropteroate synthase: BMF35_a2341.
11) Dihydropteroate => Dihydrofolate. ATP + Dihydropteroate + L-Glutamate <=> ADP + Orthophosphate + Dihydrofolate (R02237, EC 6.3.2.12, 6.3.2.17). Catalysed by dihydrofolate synthase / folylpolyglutamate synthase: BMF35_a1612.
12) Dihydrofolate <=> Tetrahydrofolate. Reaction R00936 or R00939. No gene is listed for this step.

[Reaction sequence 3 (genes listed for only part of it)]
1) GTP => Formamidopyrimidine nucleoside triphosphate. Reaction R00428 (BMF35_a2097), as in step 1 of reaction sequence 2.
2) Formamidopyrimidine nucleoside triphosphate => 2,5-Diaminopyrimidine nucleoside triphosphate. Reaction R05046 (BMF35_a2097), as in step 2 of reaction sequence 2.
3) 2,5-Diaminopyrimidine nucleoside triphosphate => 2,5-Diamino-6-(5'-triphosphoryl-3',4'-trihydroxy-2'-oxopentyl)-amino-4-oxopyrimidine. Reaction R05048 (BMF35_a2097), as in step 3 of reaction sequence 2.
4) 2,5-Diamino-6-(5'-triphosphoryl-3',4'-trihydroxy-2'-oxopentyl)-amino-4-oxopyrimidine => 7,8-Dihydroneopterin 3'-triphosphate. Reaction R04639 (BMF35_a2097), as in step 4 of reaction sequence 2.
5) 7,8-Dihydroneopterin 3'-triphosphate => 6-Carboxy-5,6,7,8-tetrahydropterin. Reaction R09959. No gene is listed for this step.
6) 6-Carboxy-5,6,7,8-tetrahydropterin => 7-Carboxy-7-carbaguanine. 6-Carboxy-5,6,7,8-tetrahydropterin <=> 7-Carboxy-7-carbaguanine + Ammonia (R10002, EC 4.3.99.3). Catalysed by 7-carboxy-7-deazaguanine synthase: BMF35_a0277.
7) 7-Carboxy-7-carbaguanine => 7-Cyano-7-carbaguanine. 2 ATP + Ammonia + 7-Carboxy-7-carbaguanine <=> 2 AMP + 2 Diphosphate + 7-Cyano-7-carbaguanine (R09978, EC 6.3.4.20). Catalysed by 7-cyano-7-deazaguanine synthase: BMF35_a0817.
8) 7-Cyano-7-carbaguanine => 7-Aminomethyl-7-carbaguanine. 7-Aminomethyl-7-carbaguanine + 2 NADP+ <=> 7-Cyano-7-carbaguanine + 2 NADPH + 2 H+ (R07605, EC 1.7.1.13). Catalysed by 7-cyano-7-deazaguanine reductase: BMF35_a0151.

[Further reactions]
- GTP => 2,5-Diamino-6-(5-phospho-D-ribosylamino)pyrimidin-4(3H)-one. GTP + 4 H2O <=> Formate + 2,5-Diamino-6-(5-phospho-D-ribosylamino)pyrimidin-4(3H)-one + 2 Orthophosphate (R00425, EC 3.5.4.25). Catalysed by GTP cyclohydrolase II: BMF35_a0462; 3,4-dihydroxy 2-butanone 4-phosphate synthase / GTP cyclohydrolase II: BMF35_a1845.
- Tetrahydrofolate <=> THF-L-glutamate. ATP + Tetrahydrofolate + L-Glutamate <=> ADP + Orthophosphate + THF-L-glutamate (R00942, EC 6.3.2.17). Catalysed by dihydrofolate synthase / folylpolyglutamate synthase: BMF35_a1612.
- Tetrahydrobiopterin => 4a-Hydroxytetrahydrobiopterin. L-Phenylalanine + Tetrahydrobiopterin + Oxygen <=> L-Tyrosine + 4a-Hydroxytetrahydrobiopterin (R07211, EC 1.14.16.1). Catalysed by phenylalanine-4-hydroxylase: BMF35_a0470.
- 4a-Hydroxytetrahydrobiopterin => Dihydrobiopterin. 4a-Hydroxytetrahydrobiopterin <=> Dihydrobiopterin + H2O (R04734, EC 4.2.1.96). Catalysed by 4a-hydroxytetrahydrobiopterin dehydratase: BMF35_a0196.
- Chorismate => 4-Amino-4-deoxychorismate. Chorismate + L-Glutamine <=> 4-Amino-4-deoxychorismate + L-Glutamate (R01716, EC 2.6.1.85). Catalysed by para-aminobenzoate synthetase / 4-amino-4-deoxychorismate lyase: BMF35_a0456.
- 4-Amino-4-deoxychorismate => 4-Aminobenzoate. 4-Amino-4-deoxychorismate <=> 4-Aminobenzoate + Pyruvate (R05553, EC 4.1.3.38). Catalysed by para-aminobenzoate synthetase / 4-amino-4-deoxychorismate lyase: BMF35_a0456.
- THF-polyglutamate <=> THF-polyglutamate. ATP + THF-polyglutamate(n) + L-Glutamate <=> ADP + Orthophosphate + THF-polyglutamate(n+1) (R04241, EC 6.3.2.17). Catalysed by dihydrofolate synthase / folylpolyglutamate synthase: BMF35_a1612.

The pathway described above: Folate biosynthesis - Aurantiacibacter gangjinensis
KEGG pathway egn00790
Class: Metabolism > Metabolism of cofactors and vitamins

[Modules complete in this genome]
- Molybdenum cofactor biosynthesis, GTP => molybdenum cofactor (M00880)
